CDP-diacylglycerol biosynthesis in Solilutibacter silvestris

Class: Phospholipid metabolism. Proteins placed by automatic annotation (unreviewed entries).

Sub-pathway: CDP-diacylglycerol from sn-glycerol 3-phosphate
Step 1 of 3: glycerol-3-phosphate 1-O-acyltransferase (EC 2.3.1.15). Genes: plsB (Lysil_0262, A0A2K1Q0S7)
  sn-glycerol 3-phosphate + an acyl-CoA = a 1-acyl-sn-glycero-3-phosphate + CoA [RHEA:15325]
Step 2 of 3: 1-acylglycerol-3-phosphate O-acyltransferase (EC 2.3.1.51). Genes: Lysil_0213 (A0A2K1Q0N6)
  a 1-acyl-sn-glycero-3-phosphate + an acyl-CoA = a 1,2-diacyl-sn-glycero-3-phosphate + CoA [RHEA:19709]
